AGORA2 Acidaminococcus sp HPA0509: Tyrosine metabolism
Organism: Acidaminococcus sp HPA0509
3 reactions and 7 genes.

- NAD+ + Prephenate → 3-(4-hydroxyphenyl)pyruvate + CO2 + NADH in the cytosol. prephenate dehydrogenase (EC 1.3.1.12), encoded by HMPREF1479_RS06810.
- 2-Oxoglutarate + L-tyrosine ⇌ 3-(4-hydroxyphenyl)pyruvate + L-glutamate in the cytosol. Tyrosine Transaminase (EC 2.6.1.1, 2.6.1.5, 2.6.1.57, 2.6.1.9), encoded by (HMPREF1479_RS02110 or HMPREF1479_RS06205 or HMPREF1479_RS06215 or HMPREF1479_RS02000) or (HMPREF1479_RS02110 or HMPREF1479_RS06215) or ((HMPREF1479_RS03535 or HMPREF1479_RS03060) and unknown gene).
- NADP+ + Prephenate → 3-(4-hydroxyphenyl)pyruvate + CO2 + NADPH in the cytosol. PrephenateNADP+ oxidoreductase(decarboxylating) (EC 1.3.1.13), encoded by HMPREF1479_RS06810.